# Mycolic acid biosynthesis - Pseudomonas nanhaiensis
KEGG pathway pnn00074
Organism: Pseudomonas nanhaiensis (Prokaryotes > Bacteria > other Gammaproteobacteria > Halopseudomonas)
Derived from the reference map by orthology, which does not show that the pathway is active here.
Only part of this genome's gene assignments is listed here.
Class: Metabolism > Lipid metabolism

Mycolic acids are alpha-alkyl, beta-hydroxy long-chain fatty acids, which are essential components of the cell walls of mycobacteria and related bacteria such as Nocardia and Rhodococcus. The structures of mycolic acids are composed of a meromycolic chain and an alpha-branch. Functional groups and carbon chain lengths vary depending on the genus, species and strain levels of bacteria. Corynebacteria also synthesize mycolic acids, called corynomycolic acids, which are shorter and less modified than mycobacterial mycolic acids. In mycobacteria, the biosynthetic pathway starts with de novo synthesis and elongation of fatty acids by FAS I and FAS II, respectively. FAS II products undergo further elongation, desaturation and modification to produce meromycolic acids, while carboxylation of very-long-chain acyl-CoA further elongated by FAS I yields carboxyacyl-CoA (alpha-branch). Mycolic beta-ketoester formed by condensation of the activated meromycolic chain and the carboxylated acyl chain, upon reduction, leads to the mature mycolate, TMM (trehalose monomycolate). Mycolyltransferase (Ag85) then catalyzes the transfer of a mycolate from TMM to the cell wall arabinogalactan and to other TMMs to form mAGP and TDM (trehalose dimycolate), respectively.

## Reactions
Malonyl-CoA + Acyl-carrier protein => Malonyl-[acyl-carrier protein]. Malonyl-CoA + Acyl-carrier protein <=> CoA + Malonyl-[acyl-carrier protein] (R01626, EC 2.3.1.39). Catalysed by [acyl-carrier-protein] S-malonyltransferase: fabD (KEM63_08895).
Apo-[acyl-carrier protein] => Acyl-carrier protein. CoA + Apo-[acyl-carrier protein] <=> Adenosine 3',5'-bisphosphate + Acyl-carrier protein (R01625, EC 2.7.8.7). Catalysed by holo-[acyl-carrier protein] synthase: KEM63_13005.
